PpGpp biosynthesis in Acetobacterium woodii DSM 1030

Class: Purine metabolism. Proteins placed by automatic annotation (unreviewed entries).

Sub-pathway: ppGpp from GTP
Step 1 of 2: GTP diphosphokinase (EC 2.7.6.5). Genes: relA (Awo_c21790, H6LC05)
  GTP + ATP = guanosine 3'-diphosphate 5'-triphosphate + AMP [RHEA:22088]

Not placed at a step:
Other members. Genes: spoT (Awo_c04100, H6LHN2), Awo_c16860 (H6LHT8), Awo_c17180 (H6LHW8)
